Organism: Asparagus officinalis
Source: MapMan bin assignment (PLAZA 5.0)

Genes assigned to this bin (1):
- evm.TU.AsparagusV1_04.2668.V1.1

MapMan bin: Coenzyme metabolism > chlorophyll metabolism > chlorophyll catabolism > chlorophyll dephytylase (CLD)
Identifier: 7.13.2.2
Parent bin: Coenzyme metabolism > chlorophyll metabolism > chlorophyll catabolism
